One subsystem of EMBL GEMs Dehalogenimonas formicexedens NSZ 14, a genome-scale metabolic model of Dehalogenimonas formicexedens NSZ 14: 8 reactions and 7 genes.
The model file names no subsystems; reactions are grouped by the subsystem or pathway that their identifiers have in BiGG, VMH, KEGG or MetaCyc, so a group may be only a fragment of its pathway.

1. Calcium transport via ABC system, EC 3.6.3.8
   ATP [cytosol] + H2O [cytosol] + Calcium [extracellular space] => ADP [cytosol] + Calcium [cytosol] + H+ [cytosol] + Phosphate [cytosol]
   Genes: WP_076004812.1 or WP_083635418.1

2. Dimethyl sulfoxide reductase (Menaquinol 8)
   Menaquinol 8 [cytosol] + Dimethyl sulfoxide [extracellular space] => Menaquinone 8 [cytosol] + Dimethyl sulfide [extracellular space] + H2O [extracellular space]

3. Glucose dehydrogenase (ubiquinone-8 as acceptor) (periplasm)
   Ubiquinone-8 [cytosol] + D-Glucose [periplasm] + H2O [periplasm] => Ubiquinol-8 [cytosol] + D-Gluconate [periplasm] + H+ [periplasm]
   Genes: WP_076003688.1 or WP_083635389.1

4. NADH dehydrogenase (ubiquinone-8 )
   H+ + Nicotinamide adenine dinucleotide - reduced + Ubiquinone-8 => Nicotinamide adenine dinucleotide + Ubiquinol-8  (cytosol)
   Genes: WP_083635341.1

5. NADPH Quinone Reductase (Ubiquinone-8)
   H+ + Nicotinamide adenine dinucleotide phosphate - reduced + Ubiquinone-8 => Nicotinamide adenine dinucleotide phosphate + Ubiquinol-8  (cytosol)
   Genes: WP_076003409.1

6. Nitrate reductase (Ubiquinol-8)
   2 H+ [cytosol] + Nitrate [cytosol] + Ubiquinol-8 [cytosol] => H2O [cytosol] + Nitrite [cytosol] + Ubiquinone-8 [cytosol] + 2 H+ [extracellular space]

7. QRr
   H+ + Nicotinamide adenine dinucleotide phosphate - reduced + Ubiquinone => Nicotinamide adenine dinucleotide phosphate + Ubiquinol  (cytosol)
   Genes: WP_076003409.1

8. Thioredoxin reductase (NADPH), EC 1.8.1.9
   H+ + Nicotinamide adenine dinucleotide phosphate - reduced + Oxidized thioredoxin => Nicotinamide adenine dinucleotide phosphate + Reduced thioredoxin  (cytosol)
   Genes: WP_076003781.1

Subsystem: Oxidative Phosphorylation